# Protein translocation > chloroplast > inner envelope TIC translocation system > co-chaperone (Tic40)

Organism: Oryza brachyantha
Source: MapMan bin assignment (PLAZA 5.0)

Genes assigned to this bin (1):
- LOC102702557 (protein TIC 40, chloroplastic)

Identifier: 23.1.3.3
Parent bin: Protein translocation > chloroplast > inner envelope TIC translocation system
